Tricarboxylic acid cycle in Liquorilactobacillus cacaonum DSM 21116

Class: Carbohydrate metabolism. Proteins placed by automatic annotation (unreviewed entries).

Sub-pathway: (S)-malate from fumarate
Step 1 of 1: fumarate hydratase (EC 4.2.1.2). Genes: fumC (FC80_GL001714, A0A0R2CIT0)
  (S)-malate = fumarate + H2O [RHEA:12460]
